Organism: Nitrosomonas supralitoralis. Proteins placed by automatic annotation (unreviewed entries).

Other members. Genes: acpP (C7H79_12740, A0A2P7NSX6)

Pathway: KDO(2)-lipid A biosynthesis (glycolipid biosynthesis) in Nitrosomonas supralitoralis.
